Organism: Mycolicibacterium psychrotolerans. Proteins placed by automatic annotation (unreviewed entries).

Member: 3-hydroxyisobutyrate dehydrogenase (EC 1.1.1.31). Genes: mmsB (MPSYJ_53330, A0A7I7MJ71)
  3-hydroxy-2-methylpropanoate + NAD(+) = 2-methyl-3-oxopropanoate + NADH + H(+) [RHEA:17681]

Pathway: L-valine degradation (amino-acid degradation) in Mycolicibacterium psychrotolerans.
